Chloroalkane and chloroalkene degradation - Halocella sp. SP3-1
KEGG pathway hals00625
Organism: Halocella sp. SP3-1 (Prokaryotes > Bacteria > Clostridia > Halocella)
Derived from the reference map by orthology, which does not show that the pathway is active here.
Class: Metabolism > Xenobiotics biodegradation and metabolism

## Reactions
  trans-3-Chloro-2-propene-1-ol => trans-3-Chloroallyl aldehyde. trans-3-Chloro-2-propene-1-ol + NAD+ <=> trans-3-Chloroallyl aldehyde + NADH + H+ (R05233, EC 1.1.1.1). Catalysed by acetaldehyde dehydrogenase / alcohol dehydrogenase: D7D81_12240, D7D81_17770.
  cis-3-Chloro-2-propene-1-ol => cis-3-Chloroallyl aldehyde. cis-3-Chloro-2-propene-1-ol + NAD+ <=> cis-3-Chloroallyl aldehyde + NADH + H+ (R05234, EC 1.1.1.1). Catalysed by acetaldehyde dehydrogenase / alcohol dehydrogenase: D7D81_12240, D7D81_17770.
  Acetylene => Ethylene. Acetylene + Reduced ferredoxin + 2 H+ + ATP + H2O <=> Ethylene + Oxidized ferredoxin + ADP + Orthophosphate (R05496, EC 1.18.6.1). Catalysed by nitrogenase molybdenum-iron protein alpha chain: nifD (D7D81_06080); nitrogenase iron protein NifH: nifH (D7D81_06065); nitrogenase molybdenum-iron protein beta chain: nifK (D7D81_06085).
